Pathway: Selenocompound metabolism - Helicobacter cinaedi PAGU611
KEGG pathway hcp00450
Organism: Helicobacter cinaedi PAGU611 (Prokaryotes > Bacteria > Campylobacterota > Helicobacter)
Projected from a reference pathway through KEGG orthologs, so not all of it need apply to this organism.
Class: Metabolism > Metabolism of other amino acids

## Reactions
Hydrogen selenide => Selenophosphoric acid. ATP + Hydrogen selenide + H2O <=> AMP + Selenophosphoric acid + Orthophosphate (R03595, EC 2.7.9.3). Catalysed by selenide, water dikinase: selD (HCN_0890).
L-Seryl-tRNA(Sec) + Selenophosphoric acid => L-Selenocysteinyl-tRNA(Sec). L-Seryl-tRNA(Sec) + Selenophosphoric acid <=> L-Selenocysteinyl-tRNA(Sec) + Orthophosphate (R08219, EC 2.9.1.1). Catalysed by L-seryl-tRNA(Ser) seleniumtransferase: selA (HCN_1654).
L-Selenocystathionine => Selenohomocysteine. L-Selenocystathionine + H2O <=> Selenohomocysteine + Ammonia + Pyruvate (R04941, EC 4.4.1.13). Catalysed by cysteine-S-conjugate beta-lyase: HCN_1173.
Selenohomocysteine => L-Selenomethionine. Selenohomocysteine + 5-Methyltetrahydropteroyltri-L-glutamate <=> L-Selenomethionine + Tetrahydropteroyltri-L-glutamate (R09365, EC 2.1.1.14). Catalysed by 5-methyltetrahydropteroyltriglutamate--homocysteine methyltransferase: HCN_1708.
L-Selenomethionine => Selenomethionyl-tRNA(Met). ATP + L-Selenomethionine + tRNA(Met) <=> AMP + Diphosphate + Selenomethionyl-tRNA(Met) (R04773, EC 6.1.1.10). Catalysed by methionyl-tRNA synthetase: metG (HCN_0421).
Selenite => Hydrogen selenide. Hydrogen selenide + 3 NADP+ + 3 H2O <=> Selenite + 3 NADPH + 5 H+ (R03596, EC 1.8.1.9). Catalysed by thioredoxin reductase (NADPH): trxB_1 (HCN_1497), trxB_2 (HCN_0054).
Methylselenic acid => Methaneselenol. 2 NADPH + 2 H+ + Methylselenic acid <=> 2 NADP+ + 2 H2O + Methaneselenol (R09372, EC 1.8.1.9). Catalysed by thioredoxin reductase (NADPH): trxB_1, trxB_2.
